EMBL GEMs Ramlibacter tataouinensis 5 10: Exchange and demand reactions
Organism: Ramlibacter tataouinensis 5 10
137 reactions.

Boundary reactions, extracellular space, both ways: (S)-Propane-1,2-diol; D-Glucose; H2O; H+; 2-Phosphoglycolate; 3,4-Dihydroxybenzoate; 3,4-Dihydroxy-trans-cinnamate; L-Leucine; 3 Hydroxyphenylacetic acid; 3-Methylbutanoic acid; 4-Hydroxybenzaldehyde; 4-Hydroxybenzoate; L-Alanine; Chloride; Acetaldehyde; Acetate; Phosphate; Ammonium; L-Asparagine; L-Cysteine; L-Glutamine; Glycine; L-Threonine; L-Arginine; Cys-Gly; D Arabinose; Fe3+; L-Lysine; Arsenite; Arsenate; Potassium; L-Proline; Methanol; Butanesulfonate; Butyrate (n-C4:0); Benzaldehyde; Benzoate; Calcium; 1,5-Diaminopentane; Cellulose (n=6 repeating units); Choline sulfate; Citrate; Magnesium; Mn2+; Co2+; Zinc; Succinate; Formate; Oxalate; CO2; Coniferol; Cu2+; O2; L-Glutamate; Decanoate (n-C10:0); 2-Dehydro-3-deoxy-D-gluconate; Dimethyl sulfide; Dimethyl sulfoxide; Phosphoethanolamine KDO(2)-lipid (A); D-Galacturonate; Ethanolamine; Ethanol; H2; Fe2+; Enterochelin; Folate; D-Fructose; Sn-Glycero-3-phosphocholine; Sn-Glycero-3-phospho-1-inositol; Glycerophosphoserine; D-Galactose; D-Galactonate; D Galactarate; D-Galactarate; Reduced glutathione; D-Glucarate; D-Glucuronate; Beta-1,3/1,4-glucan (Barley, n=6, Glc beta1->3,4 Glc); Beta-1,3/1,4-glucan (Barley, n=4, Glc beta1->3,4 Glc); Glycerol 3-phosphate; Glycine betaine; Glycerol 2-phosphate; Glycerol; 4-Amino-4-deoxy-L-arabinose modified core oligosaccharide lipid A (G. metallireducens, variant 1); Oxidized glutathione; Hydrogen peroxide; Guanine; Hydrogen sulfide; 3-hydroxycinnamic acid; L-Histidine; 4-Hydroxyphenylacetate; Hypoxanthine; Hexanoate (n-C6:0); Taurine; L-Isoleucine; KDO(2)-lipid IV(A); Lactose; Laminaribiose; D-Malate; Maltoheptaose; L-Methionine; Molybdate; Methanesulfonate; Nitrous oxide; Nitrite; Nitrate; Nitric oxide; Undecaprenyl diphosphate galactose-rhamnose-mannose-abequose-acetyl; Octanoate (n-C8:0); (R)-Pantothenate; Propionate (n-C3:0); L-Prolinylglycine; Putrescine; Pyridoxine; Pyruvate; Sulfate; L-Valine; Ribitol; Spermidine; Urea; Salmochelin-S4; Shikimate; Sulfite; Sulfur; L-tartrate; Toluene; Trehalose; Thiosulfate; Uracil; L-Xylulose.
Boundary reactions, cytosol, leaves the system: 2-Octaprenyl-6-hydroxyphenol; 4-Hydroxy-benzyl alcohol; 5'-deoxyribose; Aminoacetaldehyde; Bis-molybdopterin guanine dinucleotide; Heme O; Lipoate (protein bound).